Pathway: Phenylalanine metabolism - Blautia producta DSM 935
KEGG pathway bcoc00360
Organism: Blautia producta DSM 935 (Prokaryotes > Bacteria > Clostridia > Blautia)
The steps and any description are KEGG's general ones. This genome's genes are matched to them by orthology.
Class: Metabolism > Amino acid metabolism

Reactions
- Phenylacetic acid => Phenylacetyl-CoA. ATP + Phenylacetic acid + CoA <=> AMP + Diphosphate + Phenylacetyl-CoA (R02539, EC 6.2.1.30). Catalysed by phenylacetate-CoA ligase: paaK (BLCOC_37600), BLCOC_08390.
- (3S)-3-Hydroxyadipyl-CoA => 3-Oxoadipyl-CoA. (3S)-3-Hydroxyadipyl-CoA + NAD+ <=> 3-Oxoadipyl-CoA + NADH + H+ (R06941, EC 1.1.1.157). Catalysed by 3-hydroxybutyryl-CoA dehydrogenase: hbd (BLCOC_54060).
- trans-Cinnamate => Phenylpropanoate. Phenylpropanoate + NAD+ <=> trans-Cinnamate + NADH + H+ (R02252, EC 1.3.1.31). Catalysed by 2-enoate reductase: fldZ_2 (BLCOC_37020), fldZ_3 (BLCOC_41600), fldZ_1 (BLCOC_26190).
- Phenylpyruvate <=> L-Phenylalanine. L-Phenylalanine + 2-Oxoglutarate <=> Phenylpyruvate + L-Glutamate (R00694, EC 2.6.1.1, 2.6.1.9). Catalysed by histidinol-phosphate aminotransferase: hisC_2 (BLCOC_51640); aspartate aminotransferase: aspC (BLCOC_46630).
- 2-Phenylacetamide => Phenylacetic acid. 2-Phenylacetamide + H2O <=> Phenylacetic acid + Ammonia (R02540, EC 3.5.1.4). Catalysed by amidase: BLCOC_51860.

Compounds on the reference map, across all species
Pyruvate; Acetyl-CoA; Succinate; L-Phenylalanine; L-Tyrosine; Acetaldehyde; Succinyl-CoA; Fumarate; Phenylpyruvate; trans-Cinnamate; Benzoyl-CoA; Phenylacetyl-CoA; 2-Hydroxy-2,4-pentadienoate; Phenylacetaldehyde; 4-Hydroxyphenylacetate; 3-(2-Hydroxyphenyl)propanoate; trans-2-Hydroxycinnamate; alpha-Oxo-benzeneacetic acid; 3-Oxoadipyl-CoA; D-Phenylalanine; 2-Phenylacetamide; 2-Hydroxy-3-phenylpropenoate; N-Acetyl-L-phenylalanine; 4-Hydroxy-2-oxopentanoate; 3-(2,3-Dihydroxyphenyl)propanoate; Phenylacetylglutamine; 2-Hydroxy-6-oxonona-2,4-diene-1,9-dioate; Phenethylamine; 3-Hydroxyphenylacetate; Phenylacetylglycine; Phenyllactate; Phenylpropanoate; 2-Hydroxyphenylacetate; Phenylethyl alcohol; 2,6-Dihydroxyphenylacetate; Phenylacetic acid; 3-(3-Hydroxyphenyl)propanoic acid; cis-3-(Carboxy-ethyl)-3,5-cyclo-hexadiene-1,2-diol; trans-3-Hydroxycinnamate; cis-3-(3-Carboxyethenyl)-3,5-cyclohexadiene-1,2-diol; trans-2,3-Dihydroxycinnamate; 2-Hydroxy-6-ketononatrienedioate; 5-Carboxy-2-pentenoyl-CoA; (3S)-3-Hydroxyadipyl-CoA; Phenylglyoxylyl-CoA; 3-Oxo-5,6-dehydrosuberyl-CoA; 3-Oxo-5,6-dehydrosuberyl-CoA semialdehyde; 2-Oxepin-2(3H)-ylideneacetyl-CoA; 2-(1,2-Epoxy-1,2-dihydrophenyl)acetyl-CoA

Related pathways
- Glycolysis / Gluconeogenesis; Citrate cycle (TCA cycle); Tyrosine metabolism; Benzoate degradation; Phenylalanine, tyrosine and tryptophan biosynthesis; Styrene degradation
